Organism: Granulicella pectinivorans. Proteins placed by automatic annotation (unreviewed entries).

Sub-pathway: S-adenosyl-L-methionine from L-methionine
Step 1 of 1: methionine adenosyltransferase (EC 2.5.1.6). Genes: metK (SAMN05421771_0314, A0A1I6L635)
  L-methionine + ATP + H2O = S-adenosyl-L-methionine + phosphate + diphosphate [RHEA:21080]

Pathway: S-adenosyl-L-methionine biosynthesis (amino-acid biosynthesis) in Granulicella pectinivorans.
